Valine, leucine and isoleucine degradation - Pseudomonas izuensis
KEGG pathway piz00280
Organism: Pseudomonas izuensis (Prokaryotes > Bacteria > other Gammaproteobacteria > Pseudomonas)
Genes are placed on KEGG's reference pathway by orthology. The organism may not use every step.
Class: Metabolism > Amino acid metabolism

## Leucine degradation, leucine => acetoacetate + acetyl-CoA (module M00036, complete in this genome)
1) L-Leucine <=> 4-Methyl-2-oxopentanoate. L-Leucine + 2-Oxoglutarate <=> 4-Methyl-2-oxopentanoate + L-Glutamate (R01090, EC 2.6.1.42). Catalysed by branched-chain amino acid aminotransferase: LAB08_R08680, LAB08_R32680.
2) 4-Methyl-2-oxopentanoate + Enzyme N6-(lipoyl)lysine => [Dihydrolipoyllysine-residue (2-methylpropanoyl)transferase] S-(3-methylbutanoyl)dihydrolipoyllysine. 4-Methyl-2-oxopentanoate + Thiamin diphosphate <=> 3-Methyl-1-hydroxybutyl-ThPP + CO2 (R07601, EC 1.2.4.4). Catalysed by 2-oxoisovalerate dehydrogenase E1 component subunit alpha: LAB08_R32640; 2-oxoisovalerate dehydrogenase E1 component subunit beta: LAB08_R32650. Then: 3-Methyl-1-hydroxybutyl-ThPP + Enzyme N6-(lipoyl)lysine <=> [Dihydrolipoyllysine-residue (2-methylpropanoyl)transferase] S-(3-methylbutanoyl)dihydrolipoyllysine + Thiamin diphosphate (R07602, EC 1.2.4.4). Catalysed by 2-oxoisovalerate dehydrogenase E1 component subunit alpha: LAB08_R32640; 2-oxoisovalerate dehydrogenase E1 component subunit beta: LAB08_R32650.
3) [Dihydrolipoyllysine-residue (2-methylpropanoyl)transferase] S-(3-methylbutanoyl)dihydrolipoyllysine => 3-Methylbutanoyl-CoA + Enzyme N6-(dihydrolipoyl)lysine. 3-Methylbutanoyl-CoA + Enzyme N6-(dihydrolipoyl)lysine <=> CoA + [Dihydrolipoyllysine-residue (2-methylpropanoyl)transferase] S-(3-methylbutanoyl)dihydrolipoyllysine (R04097, EC 2.3.1.168). Catalysed by 2-oxoisovalerate dehydrogenase E2 component (dihydrolipoyl transacylase): LAB08_R32660.
4) Enzyme N6-(dihydrolipoyl)lysine => Enzyme N6-(lipoyl)lysine. Enzyme N6-(dihydrolipoyl)lysine + NAD+ <=> Enzyme N6-(lipoyl)lysine + NADH + H+ (R07618, EC 1.8.1.4). Catalysed by dihydrolipoyl dehydrogenase: lpdA (LAB08_R60120), lpdA (LAB08_R32670), lpdA (LAB08_R45120).
5) From the product of step 3: 3-Methylbutanoyl-CoA => 3-Methylcrotonyl-CoA. 3-Methylbutanoyl-CoA + FAD <=> 3-Methylcrotonyl-CoA + FADH2 (R04095, EC 1.3.8.4, 1.3.8.7). Catalysed by acyl-CoA dehydrogenase: LAB08_R16320, LAB08_R18850, LAB08_R24810, LAB08_R28540, LAB08_R35030, LAB08_R35080, LAB08_R35600, LAB08_R39750, LAB08_R27880; isovaleryl-CoA dehydrogenase: LAB08_R39800.
6) 3-Methylcrotonyl-CoA => 3-Methylglutaconyl-CoA. ATP + 3-Methylcrotonyl-CoA + HCO3- <=> ADP + Orthophosphate + 3-Methylglutaconyl-CoA (R04138, EC 6.4.1.4). Catalysed by 3-methylcrotonyl-CoA carboxylase alpha subunit: LAB08_R39830; 3-methylcrotonyl-CoA carboxylase beta subunit: LAB08_R39810.
7) 3-Methylglutaconyl-CoA <=> (S)-3-Hydroxy-3-methylglutaryl-CoA. (S)-3-Hydroxy-3-methylglutaryl-CoA <=> 3-Methylglutaconyl-CoA + H2O (R02085, EC 4.2.1.18). Catalysed by methylglutaconyl-CoA hydratase: LAB08_R39820.
8) (S)-3-Hydroxy-3-methylglutaryl-CoA => Acetoacetate. (S)-3-Hydroxy-3-methylglutaryl-CoA <=> Acetyl-CoA + Acetoacetate (R01360, EC 4.1.3.4). Catalysed by hydroxymethylglutaryl-CoA lyase: LAB08_R12390, LAB08_R18650, LAB08_R39780.

## Further reactions
L-Leucine <=> 4-Methyl-2-oxopentanoate. L-Leucine + H2O + NAD+ <=> 4-Methyl-2-oxopentanoate + Ammonia + NADH + H+ (R01088, EC 1.4.1.9). Catalysed by leucine dehydrogenase: LAB08_R08320.
3-Methyl-2-oxobutanoic acid + Thiamin diphosphate => 2-Methyl-1-hydroxypropyl-ThPP. 3-Methyl-2-oxobutanoic acid + Thiamin diphosphate <=> 2-Methyl-1-hydroxypropyl-ThPP + CO2 (R07599, EC 1.2.4.4). Catalysed by 2-oxoisovalerate dehydrogenase E1 component subunit alpha: LAB08_R32640; 2-oxoisovalerate dehydrogenase E1 component subunit beta: LAB08_R32650.
2-Methyl-1-hydroxypropyl-ThPP + Enzyme N6-(lipoyl)lysine <=> [Dihydrolipoyllysine-residue (2-methylpropanoyl)transferase] S-(2-methylpropanoyl)dihydrolipoyllysine + Thiamin diphosphate (R07600, EC 1.2.4.4). Catalysed by 2-oxoisovalerate dehydrogenase E1 component subunit alpha: LAB08_R32640; 2-oxoisovalerate dehydrogenase E1 component subunit beta: LAB08_R32650.
(S)-3-Methyl-2-oxopentanoic acid + Thiamin diphosphate => 2-Methyl-1-hydroxybutyl-ThPP. (S)-3-Methyl-2-oxopentanoic acid + Thiamin diphosphate <=> 2-Methyl-1-hydroxybutyl-ThPP + CO2 (R07603, EC 1.2.4.4). Catalysed by 2-oxoisovalerate dehydrogenase E1 component subunit alpha: LAB08_R32640; 2-oxoisovalerate dehydrogenase E1 component subunit beta: LAB08_R32650.
Enzyme N6-(lipoyl)lysine + 2-Methyl-1-hydroxybutyl-ThPP => [Dihydrolipoyllysine-residue (2-methylpropanoyl)transferase] S-(2-methylbutanoyl)dihydrolipoyllysine + Thiamin diphosphate. 2-Methyl-1-hydroxybutyl-ThPP + Enzyme N6-(lipoyl)lysine <=> [Dihydrolipoyllysine-residue (2-methylpropanoyl)transferase] S-(2-methylbutanoyl)dihydrolipoyllysine + Thiamin diphosphate (R07604, EC 1.2.4.4). Catalysed by 2-oxoisovalerate dehydrogenase E1 component subunit alpha: LAB08_R32640; 2-oxoisovalerate dehydrogenase E1 component subunit beta: LAB08_R32650.
[Dihydrolipoyllysine-residue (2-methylpropanoyl)transferase] S-(2-methylbutanoyl)dihydrolipoyllysine => (S)-2-Methylbutanoyl-CoA + Enzyme N6-(dihydrolipoyl)lysine. (S)-2-Methylbutanoyl-CoA + Enzyme N6-(dihydrolipoyl)lysine <=> CoA + [Dihydrolipoyllysine-residue (2-methylpropanoyl)transferase] S-(2-methylbutanoyl)dihydrolipoyllysine (R03174, EC 2.3.1.168). Catalysed by 2-oxoisovalerate dehydrogenase E2 component (dihydrolipoyl transacylase): LAB08_R32660.
(S)-2-Methylbutanoyl-CoA => 2-Methylbut-2-enoyl-CoA. (S)-2-Methylbutanoyl-CoA + Acceptor <=> 2-Methylbut-2-enoyl-CoA + Reduced acceptor (R03172, EC 1.3.8.1, 1.3.8.7). Catalysed by butyryl-CoA dehydrogenase: LAB08_R27340; acyl-CoA dehydrogenase: LAB08_R16320, LAB08_R18850, LAB08_R24810, LAB08_R28540, LAB08_R35030, LAB08_R35080, LAB08_R35600, LAB08_R39750, LAB08_R27880.
2-Methylbut-2-enoyl-CoA => (2S,3S)-3-Hydroxy-2-methylbutanoyl-CoA. (2S,3S)-3-Hydroxy-2-methylbutanoyl-CoA <=> 2-Methylbut-2-enoyl-CoA + H2O (R04204, EC 4.2.1.17). Catalysed by enoyl-CoA hydratase: LAB08_R41720, LAB08_R27350; 3-hydroxyacyl-CoA dehydrogenase / enoyl-CoA hydratase / 3-hydroxybutyryl-CoA epimerase: LAB08_R43840; 3-hydroxyacyl-CoA dehydrogenase / enoyl-CoA hydratase / 3-hydroxybutyryl-CoA epimerase / enoyl-CoA isomerase: fadB (LAB08_R16830).
(2S,3S)-3-Hydroxy-2-methylbutanoyl-CoA <=> 2-Methylacetoacetyl-CoA. (2S,3S)-3-Hydroxy-2-methylbutanoyl-CoA + NAD+ <=> 2-Methylacetoacetyl-CoA + NADH + H+ (R04203, EC 1.1.1.35). Catalysed by 3-hydroxyacyl-CoA dehydrogenase / enoyl-CoA hydratase / 3-hydroxybutyryl-CoA epimerase: LAB08_R43840; 3-hydroxyacyl-CoA dehydrogenase / enoyl-CoA hydratase / 3-hydroxybutyryl-CoA epimerase / enoyl-CoA isomerase: fadB.
2-Methylacetoacetyl-CoA => Propanoyl-CoA + Acetyl-CoA. Propanoyl-CoA + Acetyl-CoA <=> CoA + 2-Methylacetoacetyl-CoA (R00927, EC 2.3.1.16). Catalysed by acetyl-CoA acyltransferase: LAB08_R14770, fadA (LAB08_R16840).
Acetyl-CoA <=> Acetoacetyl-CoA. 2 Acetyl-CoA <=> CoA + Acetoacetyl-CoA (R00238, EC 2.3.1.16, 2.3.1.9). Catalysed by acetyl-CoA C-acetyltransferase: LAB08_R06190, LAB08_R20300, LAB08_R25180, LAB08_R27330, LAB08_R35720, LAB08_R40650, LAB08_R41020, LAB08_R42000, LAB08_R43760, LAB08_R43850; acetyl-CoA acyltransferase: LAB08_R14770, fadA.
[Dihydrolipoyllysine-residue (2-methylpropanoyl)transferase] S-(2-methylpropanoyl)dihydrolipoyllysine => 2-Methylpropanoyl-CoA + Enzyme N6-(dihydrolipoyl)lysine. 2-Methylpropanoyl-CoA + Enzyme N6-(dihydrolipoyl)lysine <=> CoA + [Dihydrolipoyllysine-residue (2-methylpropanoyl)transferase] S-(2-methylpropanoyl)dihydrolipoyllysine (R02662, EC 2.3.1.168). Catalysed by 2-oxoisovalerate dehydrogenase E2 component (dihydrolipoyl transacylase): LAB08_R32660.
2-Methylpropanoyl-CoA => 2-Methylprop-2-enoyl-CoA. 2-Methylpropanoyl-CoA + Acceptor <=> 2-Methylprop-2-enoyl-CoA + Reduced acceptor (R02661, EC 1.3.8.1, 1.3.8.7). Catalysed by butyryl-CoA dehydrogenase: LAB08_R27340; acyl-CoA dehydrogenase: LAB08_R16320, LAB08_R18850, LAB08_R24810, LAB08_R28540, LAB08_R35030, LAB08_R35080, LAB08_R35600, LAB08_R39750, LAB08_R27880.
2-Methylprop-2-enoyl-CoA => (S)-3-Hydroxyisobutyryl-CoA. 2-Methylprop-2-enoyl-CoA + H2O <=> (S)-3-Hydroxyisobutyryl-CoA (R04224, EC 4.2.1.17). Catalysed by enoyl-CoA hydratase: LAB08_R41720, LAB08_R27350; 3-hydroxyacyl-CoA dehydrogenase / enoyl-CoA hydratase / 3-hydroxybutyryl-CoA epimerase: LAB08_R43840; 3-hydroxyacyl-CoA dehydrogenase / enoyl-CoA hydratase / 3-hydroxybutyryl-CoA epimerase / enoyl-CoA isomerase: fadB.
(S)-3-Hydroxyisobutyrate <=> (S)-Methylmalonate semialdehyde. (S)-3-Hydroxyisobutyrate + NAD+ <=> (S)-Methylmalonate semialdehyde + NADH + H+ (R05066, EC 1.1.1.31). Catalysed by 3-hydroxyisobutyrate dehydrogenase: mmsB (LAB08_R06520), mmsB (LAB08_R34120).
(S)-Methylmalonate semialdehyde => Methylmalonate. (S)-Methylmalonate semialdehyde + NAD+ + H2O <=> Methylmalonate + NADH + H+ (R03869, EC 1.2.1.3). Catalysed by aldehyde dehydrogenase (NAD+): LAB08_R25290, LAB08_R27920, LAB08_R36320, LAB08_R20710, LAB08_R28060.
3-Methylcrotonyl-CoA <=> 3-Hydroxyisovaleryl-CoA. 3-Hydroxyisovaleryl-CoA <=> 3-Methylcrotonyl-CoA + H2O (R04137, EC 4.2.1.17). Catalysed by enoyl-CoA hydratase: LAB08_R41720, LAB08_R27350; 3-hydroxyacyl-CoA dehydrogenase / enoyl-CoA hydratase / 3-hydroxybutyryl-CoA epimerase: LAB08_R43840; 3-hydroxyacyl-CoA dehydrogenase / enoyl-CoA hydratase / 3-hydroxybutyryl-CoA epimerase / enoyl-CoA isomerase: fadB.
Acetoacetate <=> Acetoacetyl-CoA. Succinyl-CoA + Acetoacetate <=> Succinate + Acetoacetyl-CoA (R00410, EC 2.8.3.5). Catalysed by 3-oxoacid CoA-transferase subunit A: LAB08_R20320; 3-oxoacid CoA-transferase subunit B: LAB08_R20310.
Acetoacetate => Acetoacetyl-CoA. ATP + Acetoacetate + CoA <=> AMP + Diphosphate + Acetoacetyl-CoA (R01357, EC 6.2.1.16). Catalysed by acetoacetyl-CoA synthetase: LAB08_R25590.
L-Valine <=> 3-Methyl-2-oxobutanoic acid. L-Valine + 2-Oxoglutarate <=> 3-Methyl-2-oxobutanoic acid + L-Glutamate (R01214, EC 2.6.1.42). Catalysed by branched-chain amino acid aminotransferase: LAB08_R08680, LAB08_R32680.
L-Valine <=> 3-Methyl-2-oxobutanoic acid. L-Valine + H2O + NAD+ <=> 3-Methyl-2-oxobutanoic acid + Ammonia + NADH + H+ (R01434, EC 1.4.1.9). Catalysed by leucine dehydrogenase: LAB08_R08320.
2-Methyl-3-oxopropanoate => Propanoyl-CoA. 2-Methyl-3-oxopropanoate + CoA + NAD+ <=> Propanoyl-CoA + CO2 + NADH + H+ (R00922, EC 1.2.1.27). Catalysed by malonate-semialdehyde dehydrogenase (acetylating) / methylmalonate-semialdehyde dehydrogenase: LAB08_R06400, LAB08_R06510, LAB08_R22070, LAB08_R33700, LAB08_R34110.
L-Isoleucine <=> (S)-3-Methyl-2-oxopentanoic acid. L-Isoleucine + 2-Oxoglutarate <=> (S)-3-Methyl-2-oxopentanoic acid + L-Glutamate (R02199, EC 2.6.1.42). Catalysed by branched-chain amino acid aminotransferase: LAB08_R08680, LAB08_R32680.
L-3-Aminoisobutanoate <=> (S)-Methylmalonate semialdehyde. L-Alanine + (S)-Methylmalonate semialdehyde <=> Pyruvate + L-3-Aminoisobutanoate (R04187, EC 2.6.1.18). Catalysed by beta-alanine--pyruvate transaminase: LAB08_R06390.
L-3-Aminoisobutanoate <=> (S)-Methylmalonate semialdehyde. L-3-Aminoisobutanoate + 2-Oxoglutarate <=> (S)-Methylmalonate semialdehyde + L-Glutamate (R04188, EC 2.6.1.22). Catalysed by 4-aminobutyrate aminotransferase / (S)-3-amino-2-methylpropionate transaminase / 5-aminovalerate transaminase: LAB08_R10100.

## Modules complete in this genome
Leucine degradation, leucine => acetoacetate + acetyl-CoA (M00036)
